N-acetylmuramate degradation in Vibrio hangzhouensis

Class: Amino-sugar metabolism. Proteins placed by automatic annotation (unreviewed entries).

Member: N-acetylmuramic acid 6-phosphate etherase (EC 4.2.1.126). Genes: murQ (SAMN04488244_107151, A0A1H5XPF6)
  N-acetyl-D-muramate 6-phosphate + H2O = N-acetyl-D-glucosamine 6-phosphate + (R)-lactate [RHEA:26410]
